One subsystem of EMBL GEMs Salinisphaera hydrothermalis C41B8, a genome-scale metabolic model of Salinisphaera hydrothermalis C41B8: 35 reactions and 54 genes.
The model file names no subsystems; reactions are grouped by the subsystem or pathway that their identifiers have in BiGG, VMH, KEGG or MetaCyc, so a group may be only a fragment of its pathway.

1. ATP synthase (four protons for one ATP) (periplasm), EC 3.6.3.14
   ADP [cytosol] + Phosphate [cytosol] + 4 H+ [periplasm] => ATP [cytosol] + 3 H+ [cytosol] + H2O [cytosol]
   Genes: WP_037336556.1 and WP_037336560.1 and WP_037336561.1 and WP_037336563.1 and WP_037336564.1 and WP_037336566.1 and WP_037336568.1 and WP_051883298.1

2. Cytochrome oxidase bd (ubiquinol-8: 2 protons)
   2 H+ [cytosol] + 0.5 O2 [cytosol] + Ubiquinol-8 [cytosol] => H2O [cytosol] + Ubiquinone-8 [cytosol] + 2 H+ [extracellular space]
   Genes: WP_037339071.1 and WP_037339073.1

3. Cytochrome oxidase bd (ubiquinol-8: 2 protons) (periplasm)
   2 H+ [cytosol] + 0.5 O2 [cytosol] + Ubiquinol-8 [cytosol] => H2O [cytosol] + Ubiquinone-8 [cytosol] + 2 H+ [periplasm]
   Genes: (WP_037334678.1 and WP_037334958.1) or (WP_037339071.1 and WP_037339073.1)

4. Cytochrome oxidase bo3 (ubiquinol-8: 2.5 protons)
   2.5 H+ [cytosol] + 0.5 O2 [cytosol] + Ubiquinol-8 [cytosol] => H2O [cytosol] + Ubiquinone-8 [cytosol] + 2.5 H+ [extracellular space]
   Genes: WP_037339445.1 and WP_037339447.1 and WP_037339526.1 and WP_051883549.1

5. Cytochrome oxidase bo3 (ubiquinol-8: 4 protons) (periplasm)
   4 H+ [cytosol] + 0.5 O2 [cytosol] + Ubiquinol-8 [cytosol] => H2O [cytosol] + Ubiquinone-8 [cytosol] + 4 H+ [periplasm]
   Genes: WP_037339445.1 and WP_037339447.1 and WP_037339526.1 and WP_051883549.1

6. Glycerol-3-phosphate dehydrogenase (ubiquinone-8)
   Glycerol 3-phosphate + Ubiquinone-8 => Dihydroxyacetone phosphate + Ubiquinol-8  (cytosol)
   Genes: WP_037336999.1 or WP_037338892.1

7. Glucose dehydrogenase (ubiquinone-8 as acceptor)
   Ubiquinone-8 [cytosol] + D-Glucose [extracellular space] + H2O [extracellular space] => Ubiquinol-8 [cytosol] + D-Gluconate [extracellular space] + H+ [extracellular space]
   Genes: WP_051883324.1

8. Glucose dehydrogenase (ubiquinone-8 as acceptor) (periplasm)
   Ubiquinone-8 [cytosol] + D-Glucose [periplasm] + H2O [periplasm] => Ubiquinol-8 [cytosol] + D-Gluconate [periplasm] + H+ [periplasm]
   Genes: WP_037338024.1 or WP_051883324.1

9. L-Lactate dehydrogenase (ubiquinone), EC 1.1.2.3
   L-Lactate + Ubiquinone-8 => Pyruvate + Ubiquinol-8  (cytosol)
   Genes: WP_051883278.1

10. Pyruvate oxidase
   H2O + Pyruvate + Ubiquinone-8 => Acetate + CO2 + Ubiquinol-8  (cytosol)
   Genes: WP_037335902.1

11. NADH dehydrogenase (ubiquinone-8 & 3 protons), EC 1.6.5.3
   4 H+ [cytosol] + NADH [cytosol] + Ubiquinone-8 [cytosol] => NAD+ [cytosol] + Ubiquinol-8 [cytosol] + 3 H+ [extracellular space]
   Genes: WP_037340595.1 and WP_037340597.1 and WP_037340601.1 and WP_037340603.1 and WP_037340606.1 and WP_037340608.1 and WP_037340611.1 and WP_037340613.1 and WP_037340615.1 and WP_037340617.1 and WP_037340620.1 and WP_051883682.1 and WP_051883683.1

12. NADH dehydrogenase (ubiquinone-8 & 3 protons) (periplasm), EC 1.6.5.3
   4 H+ [cytosol] + NADH [cytosol] + Ubiquinone-8 [cytosol] => NAD+ [cytosol] + Ubiquinol-8 [cytosol] + 3 H+ [periplasm]
   Genes: WP_037340595.1 and WP_037340597.1 and WP_037340601.1 and WP_037340603.1 and WP_037340606.1 and WP_037340608.1 and WP_037340611.1 and WP_037340613.1 and WP_037340615.1 and WP_037340617.1 and WP_037340620.1 and WP_051883682.1 and WP_051883683.1

13. NADH dehydrogenase (ubiquinone-8 )
   H+ + NADH + Ubiquinone-8 => NAD+ + Ubiquinol-8  (cytosol)
   Genes: WP_037340020.1 or WP_084188363.1

14. NADPH Quinone Reductase (Ubiquinone-8)
   H+ + NADPH + Ubiquinone-8 => NADP+ + Ubiquinol-8  (cytosol)
   Genes: WP_037335459.1 or WP_037339822.1

15. NAD transhydrogenase, EC 1.6.1.3
   NAD+ + NADPH => NADH + NADP+  (cytosol)
   Genes: WP_084188881.1 or (WP_037339010.1 and WP_037339012.1 and WP_037339015.1)

16. Nitrate reductase (Ubiquinol-8)
   2 H+ [cytosol] + Nitrate [cytosol] + Ubiquinol-8 [cytosol] => H2O [cytosol] + Nitrite [cytosol] + Ubiquinone-8 [cytosol] + 2 H+ [extracellular space]
   Genes: WP_037339593.1 and WP_037339595.1 and WP_037339598.1 and WP_084189020.1

17. Nitrate reductase (Ubiquinol-8) (periplasm)
   2 H+ [cytosol] + Nitrate [cytosol] + Ubiquinol-8 [cytosol] => H2O [cytosol] + Nitrite [cytosol] + Ubiquinone-8 [cytosol] + 2 H+ [periplasm]
   Genes: WP_037339593.1 and WP_037339595.1 and WP_037339598.1 and WP_084189020.1

18. QRr
   H+ + NADPH + Ubiquinone => NADP+ + Ubiquinol  (cytosol)
   Genes: WP_037336666.1

19. Thioredoxin reductase (NADPH), EC 1.8.1.9
   H+ + NADPH + Oxidized thioredoxin => NADP+ + Reduced thioredoxin  (cytosol)
   Genes: WP_037338951.1 or WP_037341094.1 or WP_051883556.1 or WP_051883767.1 or (WP_037332793.1 and WP_037341094.1)

20. Cytochrome oxidase bd (menaquinol-8: 2 protons) (periplasm)
   2 H+ [cytosol] + Menaquinol 8 [cytosol] + 0.5 O2 [cytosol] => H2O [cytosol] + Menaquinone 8 [cytosol] + 2 H+ [periplasm]
   Genes: WP_037339071.1 and WP_037339073.1

21. Glycerol-3-phosphate dehydrogenase (menaquinone-8)
   Glycerol 3-phosphate + Menaquinone 8 => Dihydroxyacetone phosphate + Menaquinol 8  (cytosol)
   Genes: WP_037336999.1

22. Nitrate reductase (Menaquinol-8)
   2 H+ [cytosol] + Menaquinol 8 [cytosol] + Nitrate [cytosol] => H2O [cytosol] + Menaquinone 8 [cytosol] + Nitrite [cytosol] + 2 H+ [extracellular space]
   Genes: WP_037339593.1 and WP_037339595.1 and WP_037339598.1 and WP_084189020.1

23. L-Lactate dehydrogenase (menaquinone), EC 1.1.2.3
   L-Lactate + Menaquinone 8 => Menaquinol 8 + Pyruvate  (cytosol)
   Genes: WP_051883278.1

24. Nitrate reductase (Menaquinol-8) (periplasm)
   2 H+ [cytosol] + Menaquinol 8 [cytosol] + Nitrate [cytosol] => H2O [cytosol] + Menaquinone 8 [cytosol] + Nitrite [cytosol] + 2 H+ [periplasm]
   Genes: WP_037339593.1 and WP_037339595.1 and WP_037339598.1 and WP_084189020.1

25. NADH dehydrogenase (menaquinone-8 & 0 protons)
   H+ + Menaquinone 8 + NADH => Menaquinol 8 + NAD+  (cytosol)
   Genes: WP_037337292.1 or WP_037340020.1

26. NADH dehydrogenase (menaquinone-8 & 3 protons) (periplasm), EC 1.6.5.3
   4 H+ [cytosol] + Menaquinone 8 [cytosol] + NADH [cytosol] => Menaquinol 8 [cytosol] + NAD+ [cytosol] + 3 H+ [periplasm]
   Genes: WP_037340595.1 and WP_037340597.1 and WP_037340601.1 and WP_037340603.1 and WP_037340606.1 and WP_037340608.1 and WP_037340611.1 and WP_037340613.1 and WP_037340615.1 and WP_037340617.1 and WP_037340620.1 and WP_051883682.1 and WP_051883683.1

27. NADH dehydrogenase (menaquinone-8 & 2 protons), EC 1.6.5.3
   3 H+ [cytosol] + Menaquinone 8 [cytosol] + NADH [cytosol] => Menaquinol 8 [cytosol] + NAD+ [cytosol] + 2 H+ [extracellular space]
   Genes: WP_037340595.1 and WP_037340597.1 and WP_037340601.1 and WP_037340603.1 and WP_037340606.1 and WP_037340608.1 and WP_037340611.1 and WP_037340613.1 and WP_037340615.1 and WP_037340617.1 and WP_037340620.1 and WP_051883682.1 and WP_051883683.1

28. NADPH Quinone Reductase (Menaquinone-8)
   H+ + Menaquinone 8 + NADPH => Menaquinol 8 + NADP+  (cytosol)
   Genes: WP_037337292.1

29. Cytochrome oxidase bd (plastocianine-8  2 protons) (periplasm)
   0.5 O2 + Plastoquinol => H2O + Plastoquinone  (periplasm)
   Genes: WP_037334678.1 and WP_037334958.1

30. NAD(P)H dehydrogenase (plastoquinone-8 & 3 protons) (periplasm)
   4 H+ [cytosol] + NADH [cytosol] + Plastoquinone [periplasm] => NAD+ [cytosol] + 3 H+ [periplasm] + Plastoquinol [periplasm]

31. Glycerol-3-phosphate dehydrogenase (demethylmenaquinone-8), EC 1.1.99.5
   2-Demethylmenaquinone 8 + Glycerol 3-phosphate => 2-Demethylmenaquinol 8 + Dihydroxyacetone phosphate  (cytosol)
   Genes: WP_037336999.1

32. Tetrathionate Dehydrogenase Demethylmenaquinol 8 periplasm
   2-Demethylmenaquinol 8 [cytosol] + Tetrathionate [periplasm] => 2-Demethylmenaquinone 8 [cytosol] + 2 H+ [periplasm] + 2 Thiosulfate [periplasm]

33. NADH dehydrogenase (demethylmenaquinone-8 & 3 protons) (periplasm), EC 1.6.5.3
   2-Demethylmenaquinone 8 [cytosol] + 4 H+ [cytosol] + NADH [cytosol] => 2-Demethylmenaquinol 8 [cytosol] + NAD+ [cytosol] + 3 H+ [periplasm]
   Genes: WP_037340595.1 and WP_037340597.1 and WP_037340601.1 and WP_037340603.1 and WP_037340606.1 and WP_037340608.1 and WP_037340611.1 and WP_037340613.1 and WP_037340615.1 and WP_037340617.1 and WP_037340620.1 and WP_051883682.1 and WP_051883683.1

34. NADH dehydrogenase (demethylmenaquinone-8 & 2.8 protons), EC 1.6.5.3
   2-Demethylmenaquinone 8 [cytosol] + 3.8 H+ [cytosol] + NADH [cytosol] => 2-Demethylmenaquinol 8 [cytosol] + NAD+ [cytosol] + 2.8 H+ [extracellular space]
   Genes: WP_037340595.1 and WP_037340597.1 and WP_037340601.1 and WP_037340603.1 and WP_037340606.1 and WP_037340608.1 and WP_037340611.1 and WP_037340613.1 and WP_037340615.1 and WP_037340617.1 and WP_037340620.1 and WP_051883682.1 and WP_051883683.1

35. NADH dehydrogenase (demethylmenaquinone-8 & 0 protons)
   2-Demethylmenaquinone 8 + H+ + NADH => 2-Demethylmenaquinol 8 + NAD+  (cytosol)
   Genes: WP_037340020.1

Subsystem: Oxidative Phosphorylation